Minicystis-rosea (paromita98/RECONSTRUCTION-OF-GENOME-SCALE-METABOLIC-MODEL): sorbitol biosynthesis II
Organism: Minicystis rosea
9 reactions and 2 genes.

- D-Glucose + D-Fructose → Gluconolactone + Sorbitol in the cytosol. D-Glucose:D-fructose oxidoreductase (EC 1.1.99.28), encoded by NZ_CP016211_1_6886279_6887307.
- H2O + Gluconolactone → H+ + GLCN in the cytosol. D-Glucono-1,5-lactone lactonohydrolase (EC 3.1.1.17), no gene assigned.
- ATP + GLCN → H+ + ADP + 6-Phospho-D-gluconate in the cytosol. ATP:D-Gluconate 6-phosphotransferase (EC 2.7.1.12), encoded by NZ_CP016211_1_10079146_10077629.
- H2O + L-Arabinono-1,5-lactone → H+ + L-Arabinonate in the cytosol. L-Arabinono-1,5-lactone lactonohydrolase (EC 3.1.1.17), no gene assigned.
- H2O + L-Gulonolactone ⇌ H+ + Gulonate in the cytosol. L-Gulono-1,4-lactone lactonohydrolase (EC 3.1.1.17), no gene assigned.
- H2O + 2-Oxepanone → H+ + 6-Hydroxyhexanoate in the cytosol. epsilon-Caprolactone lactonohydrolase (EC 3.1.1.17), no gene assigned.
- H2O + Dehydroascorbate → 2,3-Dioxo-L-gulonate in the cytosol. L-Dehydroascorbate lactonohydrolase (EC 3.1.1.17), no gene assigned.
- beta-D-Glucose + D-Fructose → Gluconolactone + Sorbitol in the cytosol. D-Glucose:D-fructose oxidoreductase (EC 1.1.99.28), encoded by NZ_CP016211_1_6886279_6887307.
- D-Fructose + ALPHA-D-GLUCOSE → Gluconolactone + Sorbitol in the cytosol. D-Glucose:D-fructose oxidoreductase (EC 1.1.99.28), encoded by NZ_CP016211_1_6886279_6887307.

Genes: NZ_CP016211_1_6886279_6887307, NZ_CP016211_1_10079146_10077629